L-rhamnose metabolism in Rhizobium freirei PRF 81

Class: Carbohydrate metabolism. Proteins placed by automatic annotation (unreviewed entries).

Member: L-rhamnose mutarotase (EC 5.1.3.32). Genes: rhaM (RHSP_56032, N6UU15)
  alpha-L-rhamnose = beta-L-rhamnose [RHEA:25584]
